Regulon: WALNUT_00021503 targets
Species: Juglans regia
Database: PlantRegMap
Method: promoter scan with the factor's binding motif, no further support

Genes with the motif in their promoter (625):
WALNUT_00000008, WALNUT_00000137, WALNUT_00000236, WALNUT_00000258, WALNUT_00000311, WALNUT_00000335, WALNUT_00000368, WALNUT_00000450, WALNUT_00000569, WALNUT_00000633, WALNUT_00000751, WALNUT_00000827, WALNUT_00000904, WALNUT_00000914, WALNUT_00000964, WALNUT_00000966, WALNUT_00000989, WALNUT_00001018, WALNUT_00001096, WALNUT_00001144, WALNUT_00001158, WALNUT_00001243, WALNUT_00001330, WALNUT_00001345, WALNUT_00001390,
WALNUT_00001445, WALNUT_00001478, WALNUT_00001567, WALNUT_00001620, WALNUT_00001631, WALNUT_00001860, WALNUT_00001892, WALNUT_00001893, WALNUT_00001942, WALNUT_00002169, WALNUT_00002303, WALNUT_00002537, WALNUT_00002550, WALNUT_00002583, WALNUT_00002639, WALNUT_00002837, WALNUT_00002898, WALNUT_00002924, WALNUT_00002980, WALNUT_00002985, WALNUT_00003060, WALNUT_00003152, WALNUT_00003195, WALNUT_00003218, WALNUT_00003232,
WALNUT_00003261, WALNUT_00003293, WALNUT_00003309, WALNUT_00003316, WALNUT_00003318, WALNUT_00003325, WALNUT_00003416, WALNUT_00003569, WALNUT_00003573, WALNUT_00003613, WALNUT_00003749, WALNUT_00003769, WALNUT_00003782, WALNUT_00003883, WALNUT_00003888, WALNUT_00003930, WALNUT_00003967, WALNUT_00003990, WALNUT_00004007, WALNUT_00004043, WALNUT_00004070, WALNUT_00004131, WALNUT_00004175, WALNUT_00004256, WALNUT_00004416,
WALNUT_00004475, WALNUT_00004528, WALNUT_00004579, WALNUT_00004600, WALNUT_00004604, WALNUT_00004620, WALNUT_00004648, WALNUT_00004676, WALNUT_00004721, WALNUT_00004746, WALNUT_00004829, WALNUT_00004872, WALNUT_00004879, WALNUT_00004906, WALNUT_00004958, WALNUT_00004971, WALNUT_00005065, WALNUT_00005094, WALNUT_00005095, WALNUT_00005266, WALNUT_00005500, WALNUT_00005525, WALNUT_00005533, WALNUT_00005538, WALNUT_00005579,
WALNUT_00005688, WALNUT_00005755, WALNUT_00005781, WALNUT_00005792, WALNUT_00005817, WALNUT_00005823, WALNUT_00005849, WALNUT_00005854, WALNUT_00005857, WALNUT_00005865, WALNUT_00005920, WALNUT_00005943, WALNUT_00006215, WALNUT_00006247, WALNUT_00006259, WALNUT_00006260, WALNUT_00006279, WALNUT_00006297, WALNUT_00006309, WALNUT_00006348, WALNUT_00006371, WALNUT_00006411, WALNUT_00006488, WALNUT_00006557, WALNUT_00006696,
WALNUT_00006715, WALNUT_00006753, WALNUT_00006760, WALNUT_00006845, WALNUT_00006861, WALNUT_00007121, WALNUT_00007153, WALNUT_00007174, WALNUT_00007199, WALNUT_00007207, WALNUT_00007239, WALNUT_00007283, WALNUT_00007349, WALNUT_00007367, WALNUT_00007378, WALNUT_00007410, WALNUT_00007422, WALNUT_00007544, WALNUT_00007597, WALNUT_00007639, WALNUT_00007694, WALNUT_00007816, WALNUT_00007832, WALNUT_00007890, WALNUT_00007896,
WALNUT_00007990, WALNUT_00008021, WALNUT_00008188, WALNUT_00008327, WALNUT_00008341, WALNUT_00008367, WALNUT_00008449, WALNUT_00008516, WALNUT_00008518, WALNUT_00008681, WALNUT_00008732, WALNUT_00008780, WALNUT_00008786, WALNUT_00008889, WALNUT_00008892, WALNUT_00008904, WALNUT_00008916, WALNUT_00008938, WALNUT_00008958, WALNUT_00008961, WALNUT_00008992, WALNUT_00009027, WALNUT_00009113, WALNUT_00009381, WALNUT_00009391,
WALNUT_00009406, WALNUT_00009468, WALNUT_00009650, WALNUT_00009657, WALNUT_00009707, WALNUT_00009826, WALNUT_00009854, WALNUT_00009920, WALNUT_00009942, WALNUT_00010185, WALNUT_00010194, WALNUT_00010202, WALNUT_00010251, WALNUT_00010276, WALNUT_00010320, WALNUT_00010348, WALNUT_00010366, WALNUT_00010371, WALNUT_00010456, WALNUT_00010616, WALNUT_00010665, WALNUT_00010706, WALNUT_00010738, WALNUT_00010799, WALNUT_00010857,
WALNUT_00010879, WALNUT_00010882, WALNUT_00010909, WALNUT_00010929, WALNUT_00010939, WALNUT_00010945, WALNUT_00010956, WALNUT_00010985, WALNUT_00011143, WALNUT_00011152, WALNUT_00011193, WALNUT_00011194, WALNUT_00011195, WALNUT_00011238, WALNUT_00011293, WALNUT_00011426, WALNUT_00011458, WALNUT_00011576, WALNUT_00011582, WALNUT_00011617, WALNUT_00011625, WALNUT_00011629, WALNUT_00011662, WALNUT_00011664, WALNUT_00011689,
WALNUT_00011788, WALNUT_00011894, WALNUT_00011905, WALNUT_00011920, WALNUT_00011932, WALNUT_00011967, WALNUT_00012000, WALNUT_00012049, WALNUT_00012069, WALNUT_00012077, WALNUT_00012194, WALNUT_00012237, WALNUT_00012241, WALNUT_00012338, WALNUT_00012352, WALNUT_00012503, WALNUT_00012567, WALNUT_00012571, WALNUT_00012596, WALNUT_00012678, WALNUT_00012682, WALNUT_00012706, WALNUT_00012716, WALNUT_00012813, WALNUT_00012856,
WALNUT_00012891, WALNUT_00012898, WALNUT_00012914, WALNUT_00012939, WALNUT_00013055, WALNUT_00013071, WALNUT_00013081, WALNUT_00013143, WALNUT_00013161, WALNUT_00013208, WALNUT_00013303, WALNUT_00013321, WALNUT_00013332, WALNUT_00013359, WALNUT_00013561, WALNUT_00013600, WALNUT_00013661, WALNUT_00013684, WALNUT_00013739, WALNUT_00013745, WALNUT_00013826, WALNUT_00013883, WALNUT_00013892, WALNUT_00013935, WALNUT_00013941,
WALNUT_00013952, WALNUT_00013982, WALNUT_00014149, WALNUT_00014220, WALNUT_00014226, WALNUT_00014266, WALNUT_00014285, WALNUT_00014340, WALNUT_00014364, WALNUT_00014417, WALNUT_00014437, WALNUT_00014453, WALNUT_00014508, WALNUT_00014530, WALNUT_00014541, WALNUT_00014544, WALNUT_00014546, WALNUT_00014555, WALNUT_00014603, WALNUT_00014692, WALNUT_00014714, WALNUT_00014790, WALNUT_00014809, WALNUT_00014926, WALNUT_00015045,
WALNUT_00015085, WALNUT_00015158, WALNUT_00015239, WALNUT_00015255, WALNUT_00015278, WALNUT_00015313, WALNUT_00015403, WALNUT_00015534, WALNUT_00015568, WALNUT_00015570, WALNUT_00015583, WALNUT_00015626, WALNUT_00015819, WALNUT_00015880, WALNUT_00015917, WALNUT_00016030, WALNUT_00016107, WALNUT_00016115, WALNUT_00016146, WALNUT_00016233, WALNUT_00016283, WALNUT_00016314, WALNUT_00016337, WALNUT_00016367, WALNUT_00016370,
WALNUT_00016397, WALNUT_00016459, WALNUT_00016475, WALNUT_00016524, WALNUT_00016533, WALNUT_00016562, WALNUT_00016622, WALNUT_00016655, WALNUT_00016665, WALNUT_00016700, WALNUT_00016701, WALNUT_00016746, WALNUT_00016789, WALNUT_00016801, WALNUT_00016816, WALNUT_00016844, WALNUT_00016883, WALNUT_00016900, WALNUT_00016946, WALNUT_00016948, WALNUT_00017010, WALNUT_00017068, WALNUT_00017100, WALNUT_00017114, WALNUT_00017175,
WALNUT_00017280, WALNUT_00017285, WALNUT_00017292, WALNUT_00017496, WALNUT_00017517, WALNUT_00017537, WALNUT_00017554, WALNUT_00017568, WALNUT_00017712, WALNUT_00017756, WALNUT_00017840, WALNUT_00017984, WALNUT_00017999, WALNUT_00018066, WALNUT_00018075, WALNUT_00018349, WALNUT_00018369, WALNUT_00018472, WALNUT_00018496, WALNUT_00018565, WALNUT_00018663, WALNUT_00018703, WALNUT_00018716, WALNUT_00018764, WALNUT_00018822,
WALNUT_00018839, WALNUT_00018871, WALNUT_00018895, WALNUT_00018932, WALNUT_00018938, WALNUT_00018949, WALNUT_00018979, WALNUT_00019055, WALNUT_00019059, WALNUT_00019140, WALNUT_00019236, WALNUT_00019284, WALNUT_00019376, WALNUT_00019422, WALNUT_00019424, WALNUT_00019480, WALNUT_00019523, WALNUT_00019564, WALNUT_00019571, WALNUT_00019612, WALNUT_00019634, WALNUT_00019700, WALNUT_00019703, WALNUT_00019734, WALNUT_00019933,
WALNUT_00019992, WALNUT_00020001, WALNUT_00020052, WALNUT_00020071, WALNUT_00020105, WALNUT_00020110, WALNUT_00020139, WALNUT_00020152, WALNUT_00020161, WALNUT_00020252, WALNUT_00020260, WALNUT_00020266, WALNUT_00020307, WALNUT_00020362, WALNUT_00020414, WALNUT_00020462, WALNUT_00020516, WALNUT_00020535, WALNUT_00020552, WALNUT_00020570, WALNUT_00020571, WALNUT_00020619, WALNUT_00020622, WALNUT_00020642, WALNUT_00020663,
WALNUT_00020697, WALNUT_00020836, WALNUT_00020862, WALNUT_00020875, WALNUT_00020881, WALNUT_00020945, WALNUT_00020960, WALNUT_00021240, WALNUT_00021286, WALNUT_00021507, WALNUT_00021571, WALNUT_00021613, WALNUT_00021721, WALNUT_00021775, WALNUT_00021847, WALNUT_00021866, WALNUT_00021915, WALNUT_00021955, WALNUT_00021971, WALNUT_00021977, WALNUT_00021993, WALNUT_00022063, WALNUT_00022103, WALNUT_00022142, WALNUT_00022143,
WALNUT_00022253, WALNUT_00022276, WALNUT_00022296, WALNUT_00022357, WALNUT_00022460, WALNUT_00022474, WALNUT_00022537, WALNUT_00022606, WALNUT_00022681, WALNUT_00022754, WALNUT_00022774, WALNUT_00022867, WALNUT_00022938, WALNUT_00023022, WALNUT_00023029, WALNUT_00023068, WALNUT_00023077, WALNUT_00023095, WALNUT_00023194, WALNUT_00023197, WALNUT_00023201, WALNUT_00023281, WALNUT_00023285, WALNUT_00023286, WALNUT_00023292,
WALNUT_00023615, WALNUT_00023619, WALNUT_00023757, WALNUT_00023777, WALNUT_00023785, WALNUT_00023790, WALNUT_00023860, WALNUT_00023867, WALNUT_00023909, WALNUT_00023922, WALNUT_00023996, WALNUT_00024079, WALNUT_00024109, WALNUT_00024299, WALNUT_00024370, WALNUT_00024525, WALNUT_00024544, WALNUT_00024654, WALNUT_00024742, WALNUT_00024764, WALNUT_00024840, WALNUT_00024844, WALNUT_00024895, WALNUT_00024903, WALNUT_00025068,
WALNUT_00025089, WALNUT_00025139, WALNUT_00025159, WALNUT_00025225, WALNUT_00025268, WALNUT_00025336, WALNUT_00025382, WALNUT_00025444, WALNUT_00025515, WALNUT_00025610, WALNUT_00025623, WALNUT_00025734, WALNUT_00025763, WALNUT_00025776, WALNUT_00025804, WALNUT_00025852, WALNUT_00025900, WALNUT_00025905, WALNUT_00025920, WALNUT_00026042, WALNUT_00026084, WALNUT_00026121, WALNUT_00026198, WALNUT_00026229, WALNUT_00026271,
WALNUT_00026290, WALNUT_00026388, WALNUT_00026396, WALNUT_00026587, WALNUT_00026655, WALNUT_00026686, WALNUT_00026693, WALNUT_00026706, WALNUT_00026708, WALNUT_00026835, WALNUT_00026859, WALNUT_00026866, WALNUT_00026905, WALNUT_00026942, WALNUT_00027013, WALNUT_00027030, WALNUT_00027281, WALNUT_00027420, WALNUT_00027421, WALNUT_00027528, WALNUT_00027551, WALNUT_00027595, WALNUT_00027660, WALNUT_00027679, WALNUT_00027680,
WALNUT_00027686, WALNUT_00027705, WALNUT_00027828, WALNUT_00027831, WALNUT_00027897, WALNUT_00027965, WALNUT_00027980, WALNUT_00028022, WALNUT_00028065, WALNUT_00028236, WALNUT_00028302, WALNUT_00028414, WALNUT_00028436, WALNUT_00028477, WALNUT_00028571, WALNUT_00028660, WALNUT_00028765, WALNUT_00028817, WALNUT_00028888, WALNUT_00028934, WALNUT_00028944, WALNUT_00029006, WALNUT_00029061, WALNUT_00029106, WALNUT_00029134,
WALNUT_00029161, WALNUT_00029195, WALNUT_00029287, WALNUT_00029288, WALNUT_00029465, WALNUT_00029543, WALNUT_00029579, WALNUT_00029612, WALNUT_00029689, WALNUT_00029763, WALNUT_00029764, WALNUT_00029813, WALNUT_00029893, WALNUT_00029904, WALNUT_00029951, WALNUT_00030010, WALNUT_00030191, WALNUT_00030192, WALNUT_00030223, WALNUT_00030432, WALNUT_00030483, WALNUT_00030491, WALNUT_00030607, WALNUT_00030655, WALNUT_00030658,
WALNUT_00030688, WALNUT_00030719, WALNUT_00030817, WALNUT_00030938, WALNUT_00030977, WALNUT_00031128, WALNUT_00031156, WALNUT_00031183, WALNUT_00031207, WALNUT_00031449, WALNUT_00031458, WALNUT_00031464, WALNUT_00031497, WALNUT_00031727, WALNUT_00031811, WALNUT_00031847, WALNUT_00031892, WALNUT_00031909, WALNUT_00031937, WALNUT_00031940, WALNUT_00032113, WALNUT_00032162, WALNUT_00032175, WALNUT_00032215, WALNUT_00032265
